Protein lipoylation via exogenous pathway in Prodigiosinella confusarubida

Class: Protein modification. Proteins placed by automatic annotation (unreviewed entries).

Sub-pathway: protein N(6)-(lipoyl)lysine from lipoate
Step 1 of 2: lipoate--protein ligase (EC 6.3.1.20). Genes: lplA (Ser39006_011950, A0A2I5TJM8)
  L-lysyl-[lipoyl-carrier protein] + (R)-lipoate + ATP = N(6)-[(R)-lipoyl]-L-lysyl-[lipoyl-carrier protein] + AMP + diphosphate + H(+) [RHEA:49288]
